AGORA2 Lactobacillus gasseri ERR2221164: Glycerophospholipid metabolism
Organism: Lactobacillus gasseri ERR2221164
84 reactions and 13 genes.
Reactions are grouped by the subsystem they have in other AGORA2 strains.

reaction | equation | compartment | EC | gene rule | PMID
AIHPDCOATA: 14-methyl-hexa-decanoyl-ACP[acyl-carrier-protein] transferase | 14-methyl-hexa-decanoyl-ACP + Coenzyme A <-> acyl carrier protein + fa12coa,Anteiso-C17:0 CoA Anteisoheptadecanoyl-CoA | cytoplasm | 2.3.1.180 | - | -
2MBCOATA: 2-methylbutanoyl-CoA[acyl-carrier-protein] transferase | 2-methylbutanoyl-CoA(4-) + acyl carrier protein <-> 2-methylbutanoyl-ACP,2-methylbutyryl-ACP + Coenzyme A | cytoplasm | 2.3.1.180 | - | -
IHPDCOATA: 15-methyl-hexa-decanoyl-ACP[acyl-carrier-protein] transferase | 15-methyl-hexa-decanoyl-ACP + Coenzyme A <-> acyl carrier protein + fa11coa, Iso-C17:0 CoA Isoheptadecanoyl-CoA | cytoplasm | 2.3.1.180 | - | -
IVCOATA: 3-methylbutanoyl-CoA[acyl-carrier-protein] transferase | acyl carrier protein + Isovaleryl-CoA <-> 3-methylbutanoyl-ACP,isovaleryl-ACP + Coenzyme A | cytoplasm | 2.3.1.180 | - | -
ACOAAGPATI17: isoheptadecanoyl-1-acylglycerol-3-phosphate O-acyltransferase | 1-isoheptadecanoyl-sn-glycerol 3-phosphate (15-methyl-hexadecanoyl, iso-C17) + fa11coa, Iso-C17:0 CoA Isoheptadecanoyl-CoA -> Coenzyme A + 1,2-diisoheptadecanoyl-sn-glycerol 3-phosphate (15-methyl-hexadecanoyl, iso-C17) | cytoplasm | 2.3.1.51 | ERR2221164.contigs.RAST.CDS.1548 | -
DASYNI17: isoheptadecanoyl-phosphatidate cytidylyltransferase | CTP + proton + 1,2-diisoheptadecanoyl-sn-glycerol 3-phosphate (15-methyl-hexadecanoyl, iso-C17) -> CDP-1,2-diisoheptadecanoylglycerol (15-methyl-hexadecanoyl, iso-C17) + Diphosphate | cytoplasm | 2.7.7.41 | ERR2221164.contigs.RAST.CDS.1555 | -
PGSAI17: isoheptadecanoyl-CDPdiacylglycerolsn-glycerol-3-phosphate 3-phosphatidyltransferase | CDP-1,2-diisoheptadecanoylglycerol (15-methyl-hexadecanoyl, iso-C17) + Glycerol 3-phosphate -> CMP + proton + Phosphatidylglycerophosphate (15-methyl-hexadecanoyl, iso-C17) | cytoplasm | 2.7.8.5 | ERR2221164.contigs.RAST.CDS.303 | -
PGPPI17: isoheptadecanoyl-Phosphatidylglycerophosphate phosphohydrolase | Water + Phosphatidylglycerophosphate (15-methyl-hexadecanoyl, iso-C17) -> Phosphatidylglycerol (15-methyl-hexadecanoyl, iso-C17) + hydrogenphosphate | cytoplasm | 3.1.3.27 | - | -
CLPNSI17: isoheptadecanoyl-cardiolipin synthase | 2 Phosphatidylglycerol (15-methyl-hexadecanoyl, iso-C17) <-> cardiolipin (15-methyl-hexadecanoyl, iso-C17) + Glycerol | cytoplasm | 2.7.8.- | ERR2221164.contigs.RAST.CDS.1578 or ERR2221164.contigs.RAST.CDS.1110 | -
CLPNS140: myristoyl-cardiolipin synthase | 2 Phosphatidylglycerol (ditetradecanoyl, n-C14:0) <-> cardiolipin (tetratetradecanoyl, n-C14:0) + Glycerol | cytoplasm | 2.7.8.- | ERR2221164.contigs.RAST.CDS.1110 or ERR2221164.contigs.RAST.CDS.1578 | -
CLPNS160: palmitoyl-cardiolipin synthase | 2 Phosphatidylglycerol (dihexadecanoyl, n-C16:0) <-> cardiolipin (tetrahexadecanoyl, n-C16:0) + Glycerol | cytoplasm | 2.7.8.- | ERR2221164.contigs.RAST.CDS.1578 or ERR2221164.contigs.RAST.CDS.1110 | -
CLPNS180: stearoyl-cardiolipin synthase | 2 Phosphatidylglycerol (dioctadecanoyl, n-C18:0) <-> cardiolipin (tetraoctadecanoyl, n-C18:0) + Glycerol | cytoplasm | 2.7.8.- | ERR2221164.contigs.RAST.CDS.1110 or ERR2221164.contigs.RAST.CDS.1578 | -
CLPNSAI15: anteisopentadecanoyl-cardiolipin synthase | 2 Phosphatidylglycerol (12-methyl-tetradecanoyl, anteiso-C15) <-> cardiolipin (12-methyl-tetradecanoyl, anteiso-C15) + Glycerol | cytoplasm | 2.7.8.- | ERR2221164.contigs.RAST.CDS.1578 or ERR2221164.contigs.RAST.CDS.1110 | -
CLPNSAI17: anteisoheptadecanoyl-cardiolipin synthase | 2 Phosphatidylglycerol (14-methyl-hexadecanoyl, anteiso-C17) <-> cardiolipin (14-methyl-hexadecanoyl, anteiso-C17) + Glycerol | cytoplasm | 2.7.8.- | ERR2221164.contigs.RAST.CDS.1578 or ERR2221164.contigs.RAST.CDS.1110 | -
CLPNSI14: isotetradecanoyl-cardiolipin synthase | 2 Phosphatidylglycerol (12-methyltridecanoyl, iso-C14) <-> cardiolipin (12-methyl-tridecanoyl, iso-C14) + Glycerol | cytoplasm | 2.7.8.- | ERR2221164.contigs.RAST.CDS.1578 or ERR2221164.contigs.RAST.CDS.1110 | -
CLPNSI15: isopentadecanoyl-cardiolipin synthase | 2 Phosphatidylglycerol (13-methyltetradecanoyl, iso-C15) <-> cardiolipin (13-methyl-tetradecanoyl, iso-C15) + Glycerol | cytoplasm | 2.7.8.- | ERR2221164.contigs.RAST.CDS.1110 or ERR2221164.contigs.RAST.CDS.1578 | -
CLPNSI16: isohexadecanoyl-cardiolipin synthase | 2 Phosphatidylglycerol (14-methylpentadecanoyl, iso-C16) <-> cardiolipin (14-methyl-pentadecanoyl, iso-C16) + Glycerol | cytoplasm | 2.7.8.- | ERR2221164.contigs.RAST.CDS.1110 or ERR2221164.contigs.RAST.CDS.1578 | -
PSSAI17: isoheptadecanoyl-CDPdiacylglycerol-serine O-phosphatidyltransferase | CDP-1,2-diisoheptadecanoylglycerol (15-methyl-hexadecanoyl, iso-C17) + L-serine -> CMP + proton + Phosphatidylserine (15-methyl-hexadecanoyl, iso-C17) | cytoplasm | 2.7.8.8 | - | -
PSDI17: isoheptadecanoyl-phosphatidylserine decarboxylase | proton + Phosphatidylserine (15-methyl-hexadecanoyl, iso-C17) -> Carbon dioxide + Phosphatidylethanolamine (15-methyl-hexadecanoyl, iso-C17) | cytoplasm | 4.1.1.65 | - | -
G3PATI17: isoheptadecanoyl-glycerol-3-phosphate O-acyltransferase | Glycerol 3-phosphate + fa11coa, Iso-C17:0 CoA Isoheptadecanoyl-CoA -> 1-isoheptadecanoyl-sn-glycerol 3-phosphate (15-methyl-hexadecanoyl, iso-C17) + Coenzyme A | cytoplasm | 2.3.1.15 | ERR2221164.contigs.RAST.CDS.1775 and ERR2221164.contigs.RAST.CDS.1521 | -
ACOAAGPATAI17: anteisoheptadecanoyl-1-acylglycerol-3-phosphate O-acyltransferase | 1-anteisoheptadecanoyl-sn-glycerol 3-phosphate (14-methyl-hexadecanoyl, anteiso-C17) + fa12coa,Anteiso-C17:0 CoA Anteisoheptadecanoyl-CoA -> Coenzyme A + 1,2-dianteisoheptadecanoyl-sn-glycerol 3-phosphate (14-methyl-hexadecanoyl, anteiso-C17) | cytoplasm | 2.3.1.51 | ERR2221164.contigs.RAST.CDS.1548 | -
DASYNAI17: anteisoheptadecanoyl-phosphatidate cytidylyltransferase | CTP + proton + 1,2-dianteisoheptadecanoyl-sn-glycerol 3-phosphate (14-methyl-hexadecanoyl, anteiso-C17) -> CDP-1,2-dianteisoheptadecanoylglycerol (14-methyl-hexadecanoyl, anteiso-C17) + Diphosphate | cytoplasm | 2.7.7.41 | ERR2221164.contigs.RAST.CDS.1555 | -
PGSAAI17: anteisoheptadecanoyl-CDPdiacylglycerolsn-glycerol-3-phosphate 3-phosphatidyltransferase | CDP-1,2-dianteisoheptadecanoylglycerol (14-methyl-hexadecanoyl, anteiso-C17) + Glycerol 3-phosphate -> CMP + proton + Phosphatidylglycerophosphate (14-methyl-hexadecanoyl, anteiso-C17) | cytoplasm | 2.7.8.5 | ERR2221164.contigs.RAST.CDS.303 | -
PGPPAI17: anteisoheptadecanoyl-Phosphatidylglycerophosphate phosphohydrolase | Water + Phosphatidylglycerophosphate (14-methyl-hexadecanoyl, anteiso-C17) -> Phosphatidylglycerol (14-methyl-hexadecanoyl, anteiso-C17) + hydrogenphosphate | cytoplasm | 3.1.3.27 | - | -
PSSAAI17: anteisoheptadecanoyl-CDPdiacylglycerol-serine O-phosphatidyltransferase | CDP-1,2-dianteisoheptadecanoylglycerol (14-methyl-hexadecanoyl, anteiso-C17) + L-serine -> CMP + proton + Phosphatidylserine (14-methyl-hexadecanoyl, anteiso-C17) | cytoplasm | 2.7.8.8 | - | -
PSDAI17: anteisoheptadecanoyl-phosphatidylserine decarboxylase | proton + Phosphatidylserine (14-methyl-hexadecanoyl, anteiso-C17) -> Carbon dioxide + Phosphatidylethanolamine (14-methyl-hexadecanoyl, anteiso-C17) | cytoplasm | 4.1.1.65 | - | -
G3PATAI17: anteisoheptadecanoyl-glycerol-3-phosphate O-acyltransferase | fa12coa,Anteiso-C17:0 CoA Anteisoheptadecanoyl-CoA + Glycerol 3-phosphate -> 1-anteisoheptadecanoyl-sn-glycerol 3-phosphate (14-methyl-hexadecanoyl, anteiso-C17) + Coenzyme A | cytoplasm | 2.3.1.15 | ERR2221164.contigs.RAST.CDS.1775 and ERR2221164.contigs.RAST.CDS.1521 | -
GPDDA1: Glycerophosphodiester Phosphodiesterase (Glycerophosphocholine) | sn-Glycero-3-phosphocholine + Water -> Choline + Glycerol 3-phosphate + proton | cytoplasm | 3.1.4.2, 3.1.4.46 | ERR2221164.contigs.RAST.CDS.733 or ERR2221164.contigs.RAST.CDS.1041 or ERR2221164.contigs.RAST.CDS.935 or ERR2221164.contigs.RAST.CDS.192 | -
G3PAT120: glycerol-3-phosphate acyltransferase (C12:0) | Dodecanoyl-ACP (n-C12:0ACP) + Glycerol 3-phosphate -> 1-acyl-sn-glycerol 3-phosphate(2-) + acyl carrier protein | cytoplasm | 2.3.1.15 | ERR2221164.contigs.RAST.CDS.1775 and ERR2221164.contigs.RAST.CDS.1521 | -
AGPAT120: 1-tetradecanoyl-sn-glycerol 3-phosphate O-acyltransferase (n-C12:0) | 1-acyl-sn-glycerol 3-phosphate(2-) + Dodecanoyl-ACP (n-C12:0ACP) -> acyl carrier protein + 1,2-didodecanoyl-sn-glycerol 3-phosphate | cytoplasm | 2.3.1.51 | ERR2221164.contigs.RAST.CDS.1548 | -
DASYN120: CDP-diacylglycerol synthetase (n-C12:0) | CTP + proton + 1,2-didodecanoyl-sn-glycerol 3-phosphate -> CDP-1,2-didodecanoylglycerol + Diphosphate | cytoplasm | 2.7.7.41 | ERR2221164.contigs.RAST.CDS.1555 | -
PGSA120: Phosphatidylglycerol synthase (n-C12:0) | CDP-1,2-didodecanoylglycerol + Glycerol 3-phosphate -> CMP + proton + Phosphatidylglycerophosphate (didodecanoyl, n-C12:0) | cytoplasm | 2.7.8.5 | ERR2221164.contigs.RAST.CDS.303 | -
G3PAT140: glycerol-3-phosphate acyltransferase (C14:0) | Glycerol 3-phosphate + Myristoyl-ACP (n-C14:0ACP) -> 1-tetradecanoyl-sn-glycerol 3-phosphate + acyl carrier protein | cytoplasm | 2.3.1.15 | ERR2221164.contigs.RAST.CDS.1521 and ERR2221164.contigs.RAST.CDS.1775 | -
ACOAAGPAT140: myristoyl-1-acylglycerol-3-phosphate O-acyltransferase | 1-tetradecanoyl-sn-glycerol 3-phosphate + Tetradecanoyl-CoA (n-C14:0CoA) -> Coenzyme A + 1,2-ditetradecanoyl-sn-glycerol 3-phosphate | cytoplasm | 2.3.1.51 | ERR2221164.contigs.RAST.CDS.1548 | -
DASYN140: CDP-diacylglycerol synthetase (n-C14:0) | CTP + proton + 1,2-ditetradecanoyl-sn-glycerol 3-phosphate -> CDP-1,2-ditetradecanoylglycerol + Diphosphate | cytoplasm | 2.7.7.41 | ERR2221164.contigs.RAST.CDS.1555 | -
PGSA140: Phosphatidylglycerol synthase (n-C14:0) | CDP-1,2-ditetradecanoylglycerol + Glycerol 3-phosphate -> CMP + proton + Phosphatidylglycerophosphate (ditetradecanoyl, n-C14:0) | cytoplasm | 2.7.8.5 | ERR2221164.contigs.RAST.CDS.303 | -
AGPAT140: 1-tetradecanoyl-sn-glycerol 3-phosphate O-acyltransferase (n-C14:0) | 1-tetradecanoyl-sn-glycerol 3-phosphate + Myristoyl-ACP (n-C14:0ACP) -> acyl carrier protein + 1,2-ditetradecanoyl-sn-glycerol 3-phosphate | cytoplasm | 2.3.1.51 | ERR2221164.contigs.RAST.CDS.1548 | -
G3PAT141: glycerol-3-phosphate acyltransferase (C14:1) | Glycerol 3-phosphate + cis-tetradec-7-enoyl-[acyl-carrier protein] (n-C14:1) -> 1-tetradec-7-enoyl-sn-glycerol 3-phosphate + acyl carrier protein | cytoplasm | 2.3.1.15 | ERR2221164.contigs.RAST.CDS.1521 and ERR2221164.contigs.RAST.CDS.1775 | -
AGPAT141: 1-tetradec-7-enoyl-sn-glycerol 3-phosphate O-acyltransferase (n-C14:1) | 1-tetradec-7-enoyl-sn-glycerol 3-phosphate + cis-tetradec-7-enoyl-[acyl-carrier protein] (n-C14:1) -> acyl carrier protein + 1,2-ditetradec-7-enoyl-sn-glycerol 3-phosphate | cytoplasm | 2.3.1.51 | ERR2221164.contigs.RAST.CDS.1548 | -
DASYN141: CDP-diacylglycerol synthetase (n-C14:1) | CTP + proton + 1,2-ditetradec-7-enoyl-sn-glycerol 3-phosphate -> CDP-1,2-ditetradec-7-enoylglycerol + Diphosphate | cytoplasm | 2.7.7.41 | ERR2221164.contigs.RAST.CDS.1555 | -
PGSA141: Phosphatidylglycerol synthase (n-C14:1) | CDP-1,2-ditetradec-7-enoylglycerol + Glycerol 3-phosphate -> CMP + proton + Phosphatidylglycerophosphate (ditetradec-7-enoyl, n-C14:1) | cytoplasm | 2.7.8.5 | ERR2221164.contigs.RAST.CDS.303 | -
G3PAT160: glycerol-3-phosphate acyltransferase (C16:0) | Glycerol 3-phosphate + Palmitoyl-ACP (n-C16:0ACP) -> 1-hexadecanoyl-sn-glycerol 3-phosphate + acyl carrier protein | cytoplasm | 2.3.1.15 | ERR2221164.contigs.RAST.CDS.1775 and ERR2221164.contigs.RAST.CDS.1521 | -
ACOAAGPAT160: palmitoyl-1-acylglycerol-3-phosphate O-acyltransferase | 1-hexadecanoyl-sn-glycerol 3-phosphate + Palmitoyl-CoA (n-C16:0CoA) -> Coenzyme A + 1,2-dihexadecanoyl-sn-glycerol 3-phosphate | cytoplasm | 2.3.1.51 | ERR2221164.contigs.RAST.CDS.1548 | -
DASYN160: CDP-diacylglycerol synthetase (n-C16:0) | CTP + proton + 1,2-dihexadecanoyl-sn-glycerol 3-phosphate -> CDP-1,2-dihexadecanoylglycerol + Diphosphate | cytoplasm | 2.7.7.41 | ERR2221164.contigs.RAST.CDS.1555 | -
PGSA160: Phosphatidylglycerol synthase (n-C16:0) | CDP-1,2-dihexadecanoylglycerol + Glycerol 3-phosphate -> CMP + proton + Phosphatidylglycerophosphate (dihexadecanoyl, n-C16:0) | cytoplasm | 2.7.8.5 | ERR2221164.contigs.RAST.CDS.303 | -
AGPAT160: 1-hexadecanoyl-sn-glycerol 3-phosphate O-acyltransferase (n-C16:0) | 1-hexadecanoyl-sn-glycerol 3-phosphate + Palmitoyl-ACP (n-C16:0ACP) -> acyl carrier protein + 1,2-dihexadecanoyl-sn-glycerol 3-phosphate | cytoplasm | 2.3.1.51 | ERR2221164.contigs.RAST.CDS.1548 | -
G3PAT161: glycerol-3-phosphate acyltransferase (C16:1) | Glycerol 3-phosphate + cis-hexadec-9-enoyl-[acyl-carrier protein] (n-C16:1) -> 1-hexadec-9-enoyl-sn-glycerol 3-phosphate + acyl carrier protein | cytoplasm | 2.3.1.15 | ERR2221164.contigs.RAST.CDS.1521 and ERR2221164.contigs.RAST.CDS.1775 | -
AGPAT161: 1-hexadec-7-enoyl-sn-glycerol 3-phosphate O-acyltransferase (n-C16:1) | 1-hexadec-9-enoyl-sn-glycerol 3-phosphate + cis-hexadec-9-enoyl-[acyl-carrier protein] (n-C16:1) -> acyl carrier protein + 1,2-dihexadec-9-enoyl-sn-glycerol 3-phosphate | cytoplasm | 2.3.1.51 | ERR2221164.contigs.RAST.CDS.1548 | -
DASYN161: CDP-diacylglycerol synthetase (n-C16:1) | CTP + proton + 1,2-dihexadec-9-enoyl-sn-glycerol 3-phosphate -> CDP-1,2-dihexadec-9-enoylglycerol + Diphosphate | cytoplasm | 2.7.7.41 | ERR2221164.contigs.RAST.CDS.1555 | -
PGSA161: Phosphatidylglycerol synthase (n-C16:1) | CDP-1,2-dihexadec-9-enoylglycerol + Glycerol 3-phosphate -> CMP + proton + Phosphatidylglycerophosphate (dihexadec-9-enoyl, n-C16:1) | cytoplasm | 2.7.8.5 | ERR2221164.contigs.RAST.CDS.303 | -
G3PAT180: glycerol-3-phosphate acyltransferase (C18:0) | Glycerol 3-phosphate + Octadecanoyl-ACP (n-C18:0ACP) -> 1-octadecanoyl-sn-glycerol 3-phosphate + acyl carrier protein | cytoplasm | 2.3.1.15 | ERR2221164.contigs.RAST.CDS.1521 and ERR2221164.contigs.RAST.CDS.1775 | -
ACOAAGPAT180: stearoyl-1-acylglycerol-3-phosphate O-acyltransferase | 1-octadecanoyl-sn-glycerol 3-phosphate + Stearoyl-CoA (n-C18:0CoA) -> Coenzyme A + 1,2-dioctadecanoyl-sn-glycerol 3-phosphate | cytoplasm | 2.3.1.51 | ERR2221164.contigs.RAST.CDS.1548 | -
DASYN180: CDP-diacylglycerol synthetase (n-C18:0) | CTP + proton + 1,2-dioctadecanoyl-sn-glycerol 3-phosphate -> CDP-1,2-dioctadecanoylglycerol + Diphosphate | cytoplasm | 2.7.7.41 | ERR2221164.contigs.RAST.CDS.1555 | -
PGSA180: Phosphatidylglycerol synthase (n-C18:0) | CDP-1,2-dioctadecanoylglycerol + Glycerol 3-phosphate -> CMP + proton + Phosphatidylglycerophosphate (dioctadecanoyl, n-C18:0) | cytoplasm | 2.7.8.5 | ERR2221164.contigs.RAST.CDS.303 | -
PGPP180: phosphatidylglycerol phosphate phosphatase (n-C18:0) | Water + Phosphatidylglycerophosphate (dioctadecanoyl, n-C18:0) -> Phosphatidylglycerol (dioctadecanoyl, n-C18:0) + hydrogenphosphate | cytoplasm | 3.1.3.27 | - | -
PSSA180: Phosphatidylserine syntase (n-C18:0) | CDP-1,2-dioctadecanoylglycerol + L-serine -> CMP + proton + phosphatidylserine (dioctadecanoyl, n-C18:0) | cytoplasm | 2.7.8.8 | - | -
PSD180: Phosphatidylserine decarboxylase (n-C18:0) | proton + phosphatidylserine (dioctadecanoyl, n-C18:0) -> Carbon dioxide + phosphatidylethanolamine (dioctadecanoyl, n-C18:0) | cytoplasm | 4.1.1.65 | - | -
AGPAT180: 1-octadecanoyl-sn-glycerol 3-phosphate O-acyltransferase (n-C18:0) | 1-octadecanoyl-sn-glycerol 3-phosphate + Octadecanoyl-ACP (n-C18:0ACP) -> acyl carrier protein + 1,2-dioctadecanoyl-sn-glycerol 3-phosphate | cytoplasm | 2.3.1.51 | ERR2221164.contigs.RAST.CDS.1548 | -
G3PAT181: glycerol-3-phosphate acyltransferase (C18:1) | Glycerol 3-phosphate + cis-octadec-11-enoyl-[acyl-carrier protein] (n-C18:1) -> 1-octadec-11-enoyl-sn-glycerol 3-phosphate + acyl carrier protein | cytoplasm | 2.3.1.15 | ERR2221164.contigs.RAST.CDS.1775 and ERR2221164.contigs.RAST.CDS.1521 | -
AGPAT181: 1-octadec-7-enoyl-sn-glycerol 3-phosphate O-acyltransferase (n-C18:1) | 1-octadec-11-enoyl-sn-glycerol 3-phosphate + cis-octadec-11-enoyl-[acyl-carrier protein] (n-C18:1) -> acyl carrier protein + 1,2-dioctadec-11-enoyl-sn-glycerol 3-phosphate | cytoplasm | 2.3.1.51 | ERR2221164.contigs.RAST.CDS.1548 | -
DASYN181: CDP-diacylglycerol synthetase (n-C18:1) | CTP + proton + 1,2-dioctadec-11-enoyl-sn-glycerol 3-phosphate -> CDP-1,2-dioctadec-11-enoylglycerol + Diphosphate | cytoplasm | 2.7.7.41 | ERR2221164.contigs.RAST.CDS.1555 | -
PGSA181: Phosphatidylglycerol synthase (n-C18:1) | CDP-1,2-dioctadec-11-enoylglycerol + Glycerol 3-phosphate -> CMP + proton + Phosphatidylglycerophosphate (dioctadec-11-enoyl, n-C18:1) | cytoplasm | 2.7.8.5 | ERR2221164.contigs.RAST.CDS.303 | -
G3PATAI15: anteisopentadecanoyl-glycerol-3-phosphate O-acyltransferase | fa4coa,Anteiso-C15:0 CoA Anteisopentadecanoyl-CoA + Glycerol 3-phosphate + proton -> 1-anteisopentadecanoyl-sn-glycerol 3-phosphate (12-methyl-tetradecanoyl, anteiso-C15) + Coenzyme A | cytoplasm | 2.3.1.15 | ERR2221164.contigs.RAST.CDS.1775 and ERR2221164.contigs.RAST.CDS.1521 | -
ACOAAGPATAI15: anteisopentadecanoyl-1-acylglycerol-3-phosphate O-acyltransferase | 1-anteisopentadecanoyl-sn-glycerol 3-phosphate (12-methyl-tetradecanoyl, anteiso-C15) + fa4coa,Anteiso-C15:0 CoA Anteisopentadecanoyl-CoA -> Coenzyme A + proton + 1,2-dianteisopentadecanoyl-sn-glycerol 3-phosphate (12-methyl-tetradecanoyl, anteiso-C15) | cytoplasm | 2.3.1.51 | ERR2221164.contigs.RAST.CDS.1548 | -
DASYNAI15: anteisopentadecanoyl-phosphatidate cytidylyltransferase | CTP + proton + 1,2-dianteisopentadecanoyl-sn-glycerol 3-phosphate (12-methyl-tetradecanoyl, anteiso-C15) -> CDP-1,2-dianteisopentadecanoylglycerol (12-methyl-tetradecanoyl, anteiso-C15) + Diphosphate | cytoplasm | 2.7.7.41 | ERR2221164.contigs.RAST.CDS.1555 | -
PGSAAI15: anteisopentadecanoyl-CDPdiacylglycerolsn-glycerol-3-phosphate 3-phosphatidyltransferase | CDP-1,2-dianteisopentadecanoylglycerol (12-methyl-tetradecanoyl, anteiso-C15) + Glycerol 3-phosphate -> CMP + proton + Phosphatidylglycerophosphate (12-methyl-tetradecanoyl, anteiso-C15) | cytoplasm | 2.7.8.5 | ERR2221164.contigs.RAST.CDS.303 | -
G3PATI14: isotetradecanoyl-glycerol-3-phosphate O-acyltransferase | Glycerol 3-phosphate + proton + fa1coa,Iso-C14:0 CoA Isotetradecanoyl-CoA -> 1-isotetradecanoyl-sn-glycerol 3-phosphate (12-methyl-tridecanoyl, iso-C14) + Coenzyme A | cytoplasm | 2.3.1.15 | ERR2221164.contigs.RAST.CDS.1775 and ERR2221164.contigs.RAST.CDS.1521 | -
ACOAAGPATI14: isotetradecanoyl-1-acylglycerol-3-phosphate O-acyltransferase | 1-isotetradecanoyl-sn-glycerol 3-phosphate (12-methyl-tridecanoyl, iso-C14) + fa1coa,Iso-C14:0 CoA Isotetradecanoyl-CoA -> Coenzyme A + proton + 1,2-diisotetradecanoyl-sn-glycerol 3-phosphate (12-methyl-tridecanoyl, iso-C14) | cytoplasm | 2.3.1.51 | ERR2221164.contigs.RAST.CDS.1548 | -
DASYNI14: isotetradecanoyl-phosphatidate cytidylyltransferase | CTP + proton + 1,2-diisotetradecanoyl-sn-glycerol 3-phosphate (12-methyl-tridecanoyl, iso-C14) -> CDP-1,2-diisotetradecanoylglycerol (12-methyl-tridecanoyl, iso-C14) + Diphosphate | cytoplasm | 2.7.7.41 | ERR2221164.contigs.RAST.CDS.1555 | -
PGSAI14: isotetradecanoyl-CDPdiacylglycerolsn-glycerol-3-phosphate 3-phosphatidyltransferase | CDP-1,2-diisotetradecanoylglycerol (12-methyl-tridecanoyl, iso-C14) + Glycerol 3-phosphate -> CMP + proton + Phosphatidylglycerophosphate (12-methyltridecanoyl, iso-C14) | cytoplasm | 2.7.8.5 | ERR2221164.contigs.RAST.CDS.303 | -
G3PATI15: isopentadecanoyl-glycerol-3-phosphate O-acyltransferase | Glycerol 3-phosphate + proton + fa3coa,Iso-C15:0 CoA Isopentadecanoyl-CoA -> 1-isopentadecanoyl-sn-glycerol 3-phosphate (13-methyl-tetradecanoyl, iso-C15) + Coenzyme A | cytoplasm | 2.3.1.15 | ERR2221164.contigs.RAST.CDS.1775 and ERR2221164.contigs.RAST.CDS.1521 | -
ACOAAGPATI15: isopentadecanoyl-1-acylglycerol-3-phosphate O-acyltransferase | 1-isopentadecanoyl-sn-glycerol 3-phosphate (13-methyl-tetradecanoyl, iso-C15) + fa3coa,Iso-C15:0 CoA Isopentadecanoyl-CoA -> Coenzyme A + proton + 1,2-diisopentadecanoyl-sn-glycerol 3-phosphate (13-methyl-tetradecanoyl, iso-C15) | cytoplasm | 2.3.1.51 | ERR2221164.contigs.RAST.CDS.1548 | -
DASYNI15: isopentadecanoyl-phosphatidate cytidylyltransferase | CTP + proton + 1,2-diisopentadecanoyl-sn-glycerol 3-phosphate (13-methyl-tetradecanoyl, iso-C15) -> CDP-1,2-diisopentadecanoylglycerol (13-methyl-tetradecanoyl, iso-C15) + Diphosphate | cytoplasm | 2.7.7.41 | ERR2221164.contigs.RAST.CDS.1555 | -
PGSAI15: isopentadecanoyl-CDPdiacylglycerolsn-glycerol-3-phosphate 3-phosphatidyltransferase | CDP-1,2-diisopentadecanoylglycerol (13-methyl-tetradecanoyl, iso-C15) + Glycerol 3-phosphate -> CMP + proton + Phosphatidylglycerophosphate (13-methyltetradecanoyl, iso-C15) | cytoplasm | 2.7.8.5 | ERR2221164.contigs.RAST.CDS.303 | -
G3PATI16: isohexadecanoyl-glycerol-3-phosphate O-acyltransferase | Glycerol 3-phosphate + proton + fa6coa,Iso-C16:0 CoA Isohexadecanoyl-CoA -> 1-isohexadecanoyl-sn-glycerol 3-phosphate (14-methyl-pentadecanoyl, iso-C16) + Coenzyme A | cytoplasm | 2.3.1.15 | ERR2221164.contigs.RAST.CDS.1521 and ERR2221164.contigs.RAST.CDS.1775 | -
ACOAAGPATI16: isohexadecanoyl-1-acylglycerol-3-phosphate O-acyltransferase | 1-isohexadecanoyl-sn-glycerol 3-phosphate (14-methyl-pentadecanoyl, iso-C16) + fa6coa,Iso-C16:0 CoA Isohexadecanoyl-CoA -> Coenzyme A + proton + 1,2-diisohexadecanoyl-sn-glycerol 3-phosphate (14-methyl-pentadecanoyl, iso-C16) | cytoplasm | 2.3.1.51 | ERR2221164.contigs.RAST.CDS.1548 | -
DASYNI16: isohexadecanoyl-phosphatidate cytidylyltransferase | CTP + proton + 1,2-diisohexadecanoyl-sn-glycerol 3-phosphate (14-methyl-pentadecanoyl, iso-C16) -> CDP-1,2-diisohexadecanoylglycerol (14-methyl-pentadecanoyl, iso-C16) + Diphosphate | cytoplasm | 2.7.7.41 | ERR2221164.contigs.RAST.CDS.1555 | -
PGSAI16: isohexadecanoyl-CDPdiacylglycerolsn-glycerol-3-phosphate 3-phosphatidyltransferase | CDP-1,2-diisohexadecanoylglycerol (14-methyl-pentadecanoyl, iso-C16) + Glycerol 3-phosphate -> CMP + proton + Phosphatidylglycerophosphate (14-methylpentadecanoyl, iso-C16) | cytoplasm | 2.7.8.5 | ERR2221164.contigs.RAST.CDS.303 | -
G3PCT: glycerol-3-phosphate cytidylyltransferase | CTP + Glycerol 3-phosphate + proton -> CDPglycerol + Diphosphate | cytoplasm | 2.7.7.39 | ERR2221164.contigs.RAST.CDS.89 | -
G3PD1: Glycerol-3-Phosphate Dehydrogenase (NAD) | Glycerol 3-phosphate + Nicotinamide adenine dinucleotide <-> Dihydroxyacetone phosphate + proton + Nicotinamide adenine dinucleotide - reduced | cytoplasm | 1.1.1.94 | ERR2221164.contigs.RAST.CDS.290 | -
G3PD2: glycerol-3-phosphate dehydrogenase (NADP) | Glycerol 3-phosphate + Nicotinamide adenine dinucleotide phosphate -> Dihydroxyacetone phosphate + proton + Nicotinamide adenine dinucleotide phosphate - reduced | cytoplasm | 1.1.1.94 | ERR2221164.contigs.RAST.CDS.290 | -
GPDDA2: Glycerophosphodiester phosphodiesterase (Glycerophosphoethanolamine) | sn-Glycero-3-phosphoethanolamine + Water -> Ethanolamine + Glycerol 3-phosphate + proton | cytoplasm | 3.1.4.46 | ERR2221164.contigs.RAST.CDS.935 or ERR2221164.contigs.RAST.CDS.192 or ERR2221164.contigs.RAST.CDS.1041 or ERR2221164.contigs.RAST.CDS.733 | -
GPDDA4: Glycerophosphodiester phosphodiesterase (Glycerophosphoglycerol) | Glycerophosphoglycerol + Water -> Glycerol 3-phosphate + Glycerol + proton | cytoplasm | 3.1.4.46 | ERR2221164.contigs.RAST.CDS.935 or ERR2221164.contigs.RAST.CDS.192 or ERR2221164.contigs.RAST.CDS.733 or ERR2221164.contigs.RAST.CDS.1041 | -
MALACPS: Malonyl-ACP synthase | Acetoacetyl-ACP + Carbon dioxide + Coenzyme A -> Acetyl-CoA + proton + Malonyl-[acyl-carrier protein] | cytoplasm | - | - | -